Type VI secretion system in Permianibacter aggregans HW001

Genome GCF_009756665.1 (Gammaproteobacteria); 3 of 25 orthologous groups present.

- TssI, Type VI secretion system spike component VgrG/TssI (COG3501): E2H98_RS15640 (WP_133590506.1, 579 aa)
- Fha1, Type VI secretion system component, contains N-terminal FHA domain (COG3456): E2H98_RS12320 (WP_133589084.1, 326 aa)
- PAAR, Type VI secretion system tip component, contains N-terminal Pro-Ala-Ala-Arg (PAAR) domain (COG4104): E2H98_RS15645 (WP_133590508.1, 92 aa)
Not found in this genome: TssA (COG3515), TssB (COG3516), TssC (COG3517), TssD (COG3157), TssE (COG3518), TssF (COG3519), TssG (COG3520), TssJ (COG3521), TssK (COG3522), TssL (COG3455), TssM (COG3523), TssN (COG6047), TssO (COG6048), TagF (COG3913), TagJ (COG4455), TagO (COG6040), Tai4 (COG6045), Tsi6 (COG6042), Tsi6 (COG6043), TsiV (COG6046), Tae4 (COG6044), VasL (COG6041)
